# Efferocytosis - Paramecium tetraurelia
KEGG pathway ptm04148
Organism: Paramecium tetraurelia (Eukaryotes > Protists > Alveolates > Ciliates)
Projected from a reference pathway through KEGG orthologs, so not all of it need apply to this organism.
Class: Cellular Processes > Transport and catabolism

## Interactions and regulation (reference wiring, genes placed by orthology)
- GSPATT00000395001 [DRS2] group (GSPATT00000395001 [DRS2], GSPATT00000932001 [DRS2], GSPATT00003702001 [DRS2], GSPATT00003854001 [DRS2], GSPATT00006264001 [DRS2], GSPATT00007082001 [DRS2], GSPATT00007582001 [DRS2], GSPATT00008744001 [DRS2], GSPATT00009595001 [DRS2], GSPATT00009864001 [DRS2], GSPATT00010320001 [DRS2], GSPATT00015455001 [DRS2], GSPATT00016583001 [DRS2], GSPATT00017331001 [DRS2], GSPATT00017731001 [DRS2], GSPATT00018754001 [DRS2], GSPATT00022849001 [DRS2], GSPATT00032129001 [DRS2], GSPATT00033417001 [DRS2], GSPATT00035083001 [DRS2], PTMB.138c [DRS2]) binds GSPATT00002060001 [TMEM30]/GSPATT00018547001 [TMEM30].
- GSPATT00000395001 [DRS2] group changes state to Phosphatidylserine.
- GSPATT00020213001 [DUSP2S]/GSPATT00030682001 [DUSP2S] inhibits GSPATT00001369001 [ERK] group (GSPATT00001369001 [ERK], GSPATT00002670001 [ERK], GSPATT00003200001 [ERK], GSPATT00004874001 [ERK], GSPATT00007917001 [ERK], GSPATT00014044001 [ERK], GSPATT00024182001 [ERK], GSPATT00025382001 [ERK], GSPATT00025481001 [ERK], GSPATT00027980001 [ERK], GSPATT00031569001 [ERK], GSPATT00031653001 [ERK]).
- GSPATT00002464001 [VPS11] group (GSPATT00002464001 [VPS11], GSPATT00006902001 [VPS11], GSPATT00029022001 [VPS11], GSPATT00005983001 [VPS16], GSPATT00010888001 [VPS16], GSPATT00014385001 [VPS16], GSPATT00020523001 [VPS18], GSPATT00025406001 [VPS18], GSPATT00031586001 [VPS18], GSPATT00000794001 [VPS33A], GSPATT00001480001 [VPS33A], GSPATT00002574001 [VPS33A], GSPATT00008610001 [VPS33A], GSPATT00005786001 [VPS39]) binds GSPATT00005550001 [RAB7A] group (GSPATT00005550001 [RAB7A], GSPATT00024226001 [RAB7A], GSPATT00024229001 [RAB7A], GSPATT00032734001 [RAB7A]).

## Genes
- GSPATT00016286001: hypothetical protein [K04718; EC 2.7.1.91]
- GSPATT00001369001: hypothetical protein [K04371; EC 2.7.11.24]
- GSPATT00002670001: hypothetical protein [K04371; EC 2.7.11.24]
- GSPATT00003200001: hypothetical protein [K04371; EC 2.7.11.24]
- GSPATT00004874001: hypothetical protein [K04371; EC 2.7.11.24]
- GSPATT00007917001: hypothetical protein [K04371; EC 2.7.11.24]
- GSPATT00014044001: hypothetical protein [K04371; EC 2.7.11.24]
- GSPATT00024182001: hypothetical protein [K04371; EC 2.7.11.24]
- GSPATT00025382001: hypothetical protein [K04371; EC 2.7.11.24]
- GSPATT00025481001: hypothetical protein [K04371; EC 2.7.11.24]
- GSPATT00027980001: hypothetical protein [K04371; EC 2.7.11.24]
- GSPATT00031569001: hypothetical protein [K04371; EC 2.7.11.24]
- GSPATT00031653001: hypothetical protein [K04371; EC 2.7.11.24]
- GSPATT00029614001: hypothetical protein [K04515; EC 2.7.11.17]
- GSPATT00020213001: hypothetical protein [K04459; EC 3.1.3.16, 3.1.3.48]
- GSPATT00030682001: hypothetical protein [K04459; EC 3.1.3.16, 3.1.3.48]
- GSPATT00000395001: hypothetical protein [K14802; EC 7.6.2.1]
- GSPATT00000932001: hypothetical protein [K14802; EC 7.6.2.1]
- GSPATT00003702001: hypothetical protein [K14802; EC 7.6.2.1]
- GSPATT00003854001: hypothetical protein [K14802; EC 7.6.2.1]
- GSPATT00006264001: hypothetical protein [K14802; EC 7.6.2.1]
- GSPATT00007082001: hypothetical protein [K14802; EC 7.6.2.1]
- GSPATT00007582001: hypothetical protein [K14802; EC 7.6.2.1]
- GSPATT00008744001: hypothetical protein [K14802; EC 7.6.2.1]
- GSPATT00009595001: hypothetical protein [K14802; EC 7.6.2.1]
- GSPATT00009864001: hypothetical protein [K14802; EC 7.6.2.1]
- GSPATT00010320001: hypothetical protein [K14802; EC 7.6.2.1]
- GSPATT00015455001: hypothetical protein [K14802; EC 7.6.2.1]
- GSPATT00016583001: hypothetical protein [K14802; EC 7.6.2.1]
- GSPATT00017331001: hypothetical protein [K14802; EC 7.6.2.1]
- GSPATT00017731001: hypothetical protein [K14802; EC 7.6.2.1]
- GSPATT00018754001: hypothetical protein [K14802; EC 7.6.2.1]
- GSPATT00022849001: hypothetical protein [K14802; EC 7.6.2.1]
- GSPATT00032129001: hypothetical protein [K14802; EC 7.6.2.1]
- GSPATT00033417001: hypothetical protein [K14802; EC 7.6.2.1]
- GSPATT00035083001: hypothetical protein [K14802; EC 7.6.2.1]
- PTMB.138c: Calcium transporting ATPase [K14802; EC 7.6.2.1]
- GSPATT00002060001: hypothetical protein [K26935]
- GSPATT00018547001: hypothetical protein [K26935]
- GSPATT00003850001: hypothetical protein [K04392]
- GSPATT00005447001: hypothetical protein [K04392]
- GSPATT00009860001: hypothetical protein [K04392]
- GSPATT00009906001: hypothetical protein [K04392]
- GSPATT00013836001: hypothetical protein [K04392]
- GSPATT00015860001: hypothetical protein [K04392]
- GSPATT00028979001: hypothetical protein [K04392]
- GSPATT00036009001: hypothetical protein [K20177]
- GSPATT00005259001: hypothetical protein [K20178]
- GSPATT00009163001: hypothetical protein [K20178]
- GSPATT00010357001: hypothetical protein [K20178]
- GSPATT00013545001: hypothetical protein [K20178]
- GSPATT00016829001: hypothetical protein [K20178]
- GSPATT00019360001: hypothetical protein [K20178]
- GSPATT00022453001: hypothetical protein [K20178]
- GSPATT00025630001: hypothetical protein [K20178]
- GSPATT00026865001: hypothetical protein [K20178]
- GSPATT00030859001: hypothetical protein [K20178]
- GSPATT00032140001: hypothetical protein [K20178]
- GSPATT00034036001: hypothetical protein [K20178]
- GSPATT00035073001: hypothetical protein [K20178]
- GSPATT00036311001: hypothetical protein [K20178]
- GSPATT00037271001: hypothetical protein [K20178]
- GSPATT00038931001: hypothetical protein [K20178]
- GSPATT00002464001: hypothetical protein [K20179]
- GSPATT00006902001: hypothetical protein [K20179]
- GSPATT00029022001: hypothetical protein [K20179]
- GSPATT00005983001: hypothetical protein [K20180]
- GSPATT00010888001: hypothetical protein [K20180]
- GSPATT00014385001: hypothetical protein [K20180]
- GSPATT00020523001: hypothetical protein [K20181]
- GSPATT00025406001: hypothetical protein [K20181]
- GSPATT00031586001: hypothetical protein [K20181]
- GSPATT00000794001: hypothetical protein [K20182]
- GSPATT00001480001: hypothetical protein [K20182]
- GSPATT00002574001: hypothetical protein [K20182]
- GSPATT00008610001: hypothetical protein [K20182]
- GSPATT00005786001: hypothetical protein [K20183]
- GSPATT00005550001: hypothetical protein [K07897; EC 3.6.5.2]
- GSPATT00024226001: hypothetical protein [K07897; EC 3.6.5.2]
- GSPATT00024229001: hypothetical protein [K07897; EC 3.6.5.2]
- GSPATT00032734001: hypothetical protein [K07897; EC 3.6.5.2]
- GSPATT00018241001: hypothetical protein [K01476; EC 3.5.3.1]
- GSPATT00029115001: hypothetical protein [K01476; EC 3.5.3.1]
- GSPATT00001935001: hypothetical protein [K01581; EC 4.1.1.17]
- GSPATT00007427001: hypothetical protein [K01581; EC 4.1.1.17]
- GSPATT00006952001: hypothetical protein [K00411; EC 7.1.1.8]
- GSPATT00012854001: hypothetical protein [K00411; EC 7.1.1.8]
- GSPATT00013163001: hypothetical protein [K00411; EC 7.1.1.8]
- GSPATT00016710001: hypothetical protein [K00411; EC 7.1.1.8]
- GSPATT00018925001: hypothetical protein [K01052; EC 3.1.1.13]
- GSPATT00001504001: hypothetical protein [K13302; EC 2.7.11.1]
- GSPATT00002191001: hypothetical protein [K13302; EC 2.7.11.1]
- GSPATT00003883001: hypothetical protein [K13302; EC 2.7.11.1]
- GSPATT00015946001: hypothetical protein [K13302; EC 2.7.11.1]
